Organism: Isoptericola sediminis. Proteins placed by automatic annotation (unreviewed entries).

Sub-pathway: D-alanine from L-alanine
Step 1 of 1: alanine racemase (EC 5.1.1.1). Genes: alr (HLI28_04780, A0A849K3E4)
  L-alanine = D-alanine [RHEA:20249]

Pathway: D-alanine biosynthesis (amino-acid biosynthesis) in Isoptericola sediminis.
